Organism: Citrus clementina
Source: MapMan bin assignment (PLAZA 5.0)

SOS3-SOS2 (6):
LOC18037792 LOC18041120 LOC18046330 LOC18047571 LOC18054506 LOC18055473

Sodium:proton antiporter (1):
- Ciclev10018329m.g

Pyridoxal kinase (1):
LOC18039709

Regulatory factor (1):
LOC18034658

MapMan bin: External stimuli response > salinity > SOS (Salt Overly Sensitive) signalling pathway
Identifier: 26.6.1
Parent bin: External stimuli response > salinity
Child terms with annotated genes: External stimuli response > salinity > SOS (Salt Overly Sensitive) signalling pathway > SOS3-SOS2 signalling (6); External stimuli response > salinity > SOS (Salt Overly Sensitive) signalling pathway > sodium:proton antiporter (SOS1) (1); External stimuli response > salinity > SOS (Salt Overly Sensitive) signalling pathway > pyridoxal kinase (SOS4/SNO1) (1); External stimuli response > salinity > SOS (Salt Overly Sensitive) signalling pathway > regulatory factor (SOS5) (1)
